Pathway: Phenylalanine, tyrosine and tryptophan biosynthesis - Crassaminicella profunda
KEGG pathway cprf00400
Organism: Crassaminicella profunda (Prokaryotes > Bacteria > Clostridia > Crassaminicella)
Derived from the reference map by orthology, which does not show that the pathway is active here.
Class: Metabolism > Amino acid metabolism

Tryptophan biosynthesis, chorismate => tryptophan (module M00023, complete in this genome)
(1) Chorismate => Anthranilate. Chorismate + Ammonia <=> Anthranilate + Pyruvate + H2O (R00985, EC 4.1.3.27). Catalysed by anthranilate synthase component I: trpE (K7H06_11330); anthranilate synthase component II: K7H06_11325. Alternatively: Chorismate + L-Glutamine <=> Anthranilate + Pyruvate + L-Glutamate (R00986, EC 4.1.3.27). Catalysed by anthranilate synthase component I: trpE; anthranilate synthase component II: K7H06_11325.
(2) Anthranilate <=> N-(5-Phospho-D-ribosyl)anthranilate. N-(5-Phospho-D-ribosyl)anthranilate + Diphosphate <=> Anthranilate + 5-Phospho-alpha-D-ribose 1-diphosphate (R01073, EC 2.4.2.18). Catalysed by anthranilate phosphoribosyltransferase: trpD (K7H06_11320).
(3) N-(5-Phospho-D-ribosyl)anthranilate <=> 1-(2-Carboxyphenylamino)-1-deoxy-D-ribulose 5-phosphate (R03509, EC 5.3.1.24). Catalysed by phosphoribosylanthranilate isomerase: K7H06_11310.
(4) 1-(2-Carboxyphenylamino)-1-deoxy-D-ribulose 5-phosphate <=> Indoleglycerol phosphate. 1-(2-Carboxyphenylamino)-1-deoxy-D-ribulose 5-phosphate <=> Indoleglycerol phosphate + CO2 + H2O (R03508, EC 4.1.1.48). Catalysed by indole-3-glycerol phosphate synthase: trpC (K7H06_11315).
(5) Indoleglycerol phosphate <=> L-Tryptophan. L-Serine + Indoleglycerol phosphate <=> L-Tryptophan + D-Glyceraldehyde 3-phosphate + H2O (R02722, EC 4.2.1.20). Catalysed by tryptophan synthase alpha chain: trpA (K7H06_11300); tryptophan synthase beta chain: trpB (K7H06_11305), trpB (K7H06_13750).

Shikimate pathway, phosphoenolpyruvate + erythrose-4P => chorismate (module M00022, partly present)
(1) Phosphoenolpyruvate + D-Erythrose 4-phosphate => 2-Dehydro-3-deoxy-D-arabino-heptonate 7-phosphate. Phosphoenolpyruvate + D-Erythrose 4-phosphate + H2O <=> 2-Dehydro-3-deoxy-D-arabino-heptonate 7-phosphate + Orthophosphate (R01826, EC 2.5.1.54). Catalysed by 3-deoxy-7-phosphoheptulonate synthase: aroF (K7H06_11280), aroF (K7H06_11290), aroF (K7H06_17600).
(2) 2-Dehydro-3-deoxy-D-arabino-heptonate 7-phosphate => 3-Dehydroquinate. 2-Dehydro-3-deoxy-D-arabino-heptonate 7-phosphate <=> 3-Dehydroquinate + Orthophosphate (R03083, EC 4.2.3.4). Catalysed by 3-dehydroquinate synthase: aroB (K7H06_11270).
(3) 3-Dehydroquinate <=> 3-Dehydroshikimate. 3-Dehydroquinate <=> 3-Dehydroshikimate + H2O (R03084, EC 4.2.1.10). Catalysed by 3-dehydroquinate dehydratase II: aroQ (K7H06_11240).
(4) 3-Dehydroshikimate <=> Shikimate. Reaction R02413. No gene is listed for this step.
(5) Shikimate => Shikimate 3-phosphate. ATP + Shikimate <=> ADP + Shikimate 3-phosphate (R02412, EC 2.7.1.71). Catalysed by shikimate kinase: K7H06_11245.
(6) Shikimate 3-phosphate <=> 5-O-(1-Carboxyvinyl)-3-phosphoshikimate. Phosphoenolpyruvate + Shikimate 3-phosphate <=> Orthophosphate + 5-O-(1-Carboxyvinyl)-3-phosphoshikimate (R03460, EC 2.5.1.19). Catalysed by 3-phosphoshikimate 1-carboxyvinyltransferase: aroA (K7H06_11265).
(7) 5-O-(1-Carboxyvinyl)-3-phosphoshikimate => Chorismate. 5-O-(1-Carboxyvinyl)-3-phosphoshikimate <=> Chorismate + Orthophosphate (R01714, EC 4.2.3.5). Catalysed by chorismate synthase: aroC (K7H06_11260).

Phenylalanine biosynthesis, chorismate => phenylpyruvate => phenylalanine (module M00024, partly present)
(1) Chorismate <=> Prephenate (R01715, EC 5.4.99.5). Catalysed by chorismate mutase: K7H06_16725; chorismate mutase / prephenate dehydratase: K7H06_11255.
(2) Prephenate => Phenylpyruvate. Prephenate <=> Phenylpyruvate + H2O + CO2 (R01373, EC 4.2.1.51). Catalysed by chorismate mutase / prephenate dehydratase: K7H06_11255.
(3) Phenylpyruvate <=> L-Phenylalanine. L-Phenylalanine + 2-Oxoglutarate <=> Phenylpyruvate + L-Glutamate (R00694, EC 2.6.1.1, 2.6.1.9). Catalysed by aspartate aminotransferase: K7H06_00630, K7H06_01290, K7H06_10725; histidinol-phosphate aminotransferase: hisC (K7H06_10095), hisC (K7H06_14660); aspartate aminotransferase: K7H06_02560.

Tyrosine biosynthesis, chorismate => HPP => tyrosine (module M00025, partly present)
(1) Chorismate <=> Prephenate. Reaction R01715 (K7H06_16725, K7H06_11255), as in step 1 of module M00024.
(2) Prephenate <=> 3-(4-Hydroxyphenyl)pyruvate. Prephenate + NAD+ <=> 3-(4-Hydroxyphenyl)pyruvate + CO2 + NADH + H+ (R01728, EC 1.3.1.12). Catalysed by prephenate dehydrogenase: K7H06_11275.
(3) 3-(4-Hydroxyphenyl)pyruvate <=> L-Tyrosine. L-Tyrosine + 2-Oxoglutarate <=> 3-(4-Hydroxyphenyl)pyruvate + L-Glutamate (R00734, EC 2.6.1.1, 2.6.1.9). Catalysed by aspartate aminotransferase: K7H06_00630, K7H06_01290, K7H06_10725; histidinol-phosphate aminotransferase: hisC; aspartate aminotransferase: K7H06_02560.

Further reactions
* L-Arogenate => L-Phenylalanine. L-Arogenate <=> L-Phenylalanine + H2O + CO2 (R00691, EC 4.2.1.51). Catalysed by chorismate mutase / prephenate dehydratase: K7H06_11255.
* Indoleglycerol phosphate <=> Indole. Indoleglycerol phosphate <=> Indole + D-Glyceraldehyde 3-phosphate (R02340, EC 4.2.1.20). Catalysed by tryptophan synthase alpha chain: trpA; tryptophan synthase beta chain: trpB.
* Indole => L-Tryptophan. L-Serine + Indole <=> L-Tryptophan + H2O (R00674, EC 4.2.1.20). Catalysed by tryptophan synthase alpha chain: trpA; tryptophan synthase beta chain: trpB.

Modules complete in this genome
* Tryptophan biosynthesis, chorismate => tryptophan (M00023)
